AGORA2 Bacillus sonorensis L12: Alanine and aspartate metabolism
Organism: Bacillus sonorensis L12
12 reactions and 27 genes.

reaction | equation | compartment | EC | gene rule | PMID
Alanine glyoxylate aminotransferase (irreversible) | L-alanine + glyoxylate → Glycine + Pyruvate | cytosol | 2.6.1.44 | g.31657.CDS.3841 and g.31657.CDS.3841 | -
L-alanine dehydrogenase | L-alanine + H2O + NAD+ → H+ + NADH + Ammonium + Pyruvate | cytosol | 1.4.1.1 | 1274524.3.3186.peg or 1274524.3.4121.peg | -
Alanine Racemase | L-alanine ⇌ D-alanine | cytosol | 5.1.1.1 | 1274524.3.1049.peg or 1274524.3.3022.peg | -
D-alanine--D-alanine ligase (EC 6.3.2.4) | 2 D-alanine + ATP → ADP + D-Alanyl-D-alanine + H+ + phosphate | cytosol | 6.3.2.4 | - | -
D-Amino acid dehydrogenase | D-alanine + FAD + H2O → FADH2 + Ammonium + Pyruvate | cytosol | 1.4.99.1 | g.31657.CDS.4234 or g.31657.CDS.3804 | -
N-Acetyl-L-Aspartate Amidohydrolase | N-acetyl-L-aspartate(2-) + H2O → Acetate + L-aspartate | cytosol | 3.5.1.15 | g.31657.CDS.3667 or g.31657.CDS.4355 | -
Argininosuccinate Synthase | L-aspartate + ATP + L-citrulline → AMP + N(omega)-(L-Arginino)succinate + H+ + Diphosphate | cytosol | 6.3.4.5 | 1274524.3.2165_23.peg | -
Argininosuccinate Lyase | N(omega)-(L-Arginino)succinate ⇌ L-arginine + Fumarate | cytosol | 4.3.2.1 | 1274524.3.1422_25.peg or 1274524.3.2164_26.peg | -
Asparagine Synthase (Glutamine-Hydrolysing) | L-aspartate + ATP + L-glutamine + H2O → AMP + L-asparagine + L-glutamate + H+ + Diphosphate | cytosol | 6.3.5.4 | 1274524.3.45_12.peg or 1274524.3.823_14.peg | -
L-Asparagine Amidohydrolase / Cyanoamino Acid Metabolism / Nitrogen Metabolism Ec:3.5.1.1 Ec:3.5.1.38 | L-asparagine + H2O → L-aspartate + Ammonium | cytosol | 3.5.1.38 | 1274524.3.3962_16.peg or 1274524.3.429_15.peg or 1274524.3.4508_15.peg | -
L-aspartase | L-aspartate → Fumarate + Ammonium | cytosol | 4.3.1.1 | 1274524.3.peg.2071 or 1274524.3.peg.2304 or 1274524.3.peg.2918 | -
Aspartate Transaminase | 2-Oxoglutarate + L-aspartate ⇌ L-glutamate + Oxaloacetate | cytosol | 2.6.1.1 | 1274524.3.1170.peg or 1274524.3.1482.peg or 1274524.3.2855.peg or 1274524.3.3048.peg or 1274524.3.3122.peg or 1274524.3.365.peg or 1274524.3.834.peg | -